Isoprenoid biosynthesis in Turneriella parva DSM 21527

Genome GCF_000266885.1 (Spirochaetota); 10 of 18 orthologous groups present.

- GlpA, Glycerol-3-phosphate dehydrogenase (COG0578; EC 1.1.5.3): TURPA_RS00840 (WP_014801387.1, 549 aa), TURPA_RS05225 (WP_014802244.1, 532 aa)
- GpsA, Glycerol-3-phosphate dehydrogenase (COG0240; EC 1.1.1.94): TURPA_RS13780 (WP_014803913.1, 327 aa), TURPA_RS16315 (WP_014804410.1, 689 aa)
- LldD, Isopentenyl-diphosphate delta-isomerase (COG1304; EC 5.3.3.2): TURPA_RS14230 (WP_014804003.1, 777 aa)
- Dxr, 1-deoxy-D-xylulose 5-phosphate reductoisomerase (COG0743; EC 1.1.1.267): TURPA_RS10870 (WP_041949250.1, 369 aa)
- IspA, Geranylgeranyl pyrophosphate synthase (COG0142; EC 2.5.1.10): TURPA_RS03665 (WP_014801932.1, 321 aa), TURPA_RS06675 (WP_014802528.1, 281 aa)
- IspD, 2-C-methyl-D-erythritol 4-phosphate cytidylyltransferase (COG1211; EC 2.7.7.60): TURPA_RS08985 (WP_014802984.1, 235 aa)
- IspE, 4-diphosphocytidyl-2-C-methyl-D-erythritol 2-phosphate synthase (COG1947; EC 2.7.1.148): TURPA_RS01460 (WP_157210355.1, 341 aa)
- IspF, 2-C-methyl-D-erythritol 2,4-cyclodiphosphate synthase (COG0245; EC 4.6.1.12): TURPA_RS13025 (WP_014803772.1, 170 aa)
- IspG, 4-hydroxy-3-methylbut-2-enyl diphosphate synthase IspG/GcpE (COG0821; EC 1.17.7.1;EC 1.17.7.3): TURPA_RS09160 (WP_014803019.1, 383 aa)
- IspH, 4-Hydroxy-3-methylbut-2-enyl diphosphate reductase IspH (COG0761; EC 1.17.7.4): TURPA_RS15305 (WP_014804211.1, 311 aa)
Not found in this genome: DAK1 (COG2376), GldA (COG0371), PksG (COG3425), HMG1 (COG1257), ERG12 (COG1577), ERG8 (COG3890), MVD1 (COG3407), Idi (COG1443)
